LPS core biosynthesis in Kutzneria kofuensis

Class: Bacterial outer membrane biogenesis. Proteins placed by automatic annotation (unreviewed entries).

Member: D-glycero-beta-D-manno-heptose-7-phosphate kinase (EC 2.7.1.167); D-glycero-beta-D-manno-heptose 1-phosphate adenylyltransferase (EC 2.7.7.70). Genes: hldE (BJ998_008448, A0A7W9NLW8)
  D-glycero-beta-D-manno-heptose 7-phosphate + ATP = D-glycero-beta-D-manno-heptose 1,7-bisphosphate + ADP + H(+) [RHEA:27473]
  D-glycero-beta-D-manno-heptose 1-phosphate + ATP + H(+) = ADP-D-glycero-beta-D-manno-heptose + diphosphate [RHEA:27465]
